Urea cycle in Staphylococcus lloydii

Class: Nitrogen metabolism. Proteins placed by automatic annotation (unreviewed entries).

Sub-pathway: L-ornithine and urea from L-arginine
Step 1 of 1: arginase (EC 3.5.3.1). Genes: rocF (ISP08_03825, A0A7T1FA21)
  L-arginine + H2O = urea + L-ornithine [RHEA:20569]
